Pathway: DNA replication - Mucilaginibacter mali
KEGG pathway mmab03030
Organism: Mucilaginibacter mali (Prokaryotes > Bacteria > Bacteroidota > Mucilaginibacter)
Derived from the reference map by orthology, which does not show that the pathway is active here.
Class: Genetic Information Processing > Replication and repair

A complex network of interacting proteins and enzymes is required for DNA replication. Generally, DNA replication follows a multistep enzymatic pathway. At the DNA replication fork, a DNA helicase (DnaB or MCM complex) precedes the DNA synthetic machinery and unwinds the duplex parental DNA in cooperation with the SSB or RPA. On the leading strand, replication occurs continuously in a 5 to 3 direction, whereas on the lagging strand, DNA replication occurs discontinuously by synthesis and joining of short Okazaki fragments. In prokaryotes, the leading strand replication apparatus consists of a DNA polymerase (pol III core), a sliding clamp (beta), and a clamp loader (gamma delta complex). The DNA primase (DnaG) is needed to form RNA primers. Normally, during replication of the lagging-strand DNA template, an RNA primer is removed either by an RNase H or by the 5 to 3 exonuclease activity of DNA pol I, and the DNA ligase joins the Okazaki fragments. In eukaryotes, three DNA polymerases (alpha, delta, and epsilon) have been identified. DNA primase forms a permanent complex with DNA polymerase alpha. PCNA and RFC function as a clamp and a clamp loader. FEN 1 and RNase H1 remove the RNA from the Okazaki fragments and DNA ligase I joins the DNA.

Genes:
- HQ865_00080: single-stranded DNA-binding protein [K03111]
- HQ865_00205: hypothetical protein [K02341; EC 2.7.7.7]
- holA (HQ865_02400): DNA polymerase III subunit delta [K02340; EC 2.7.7.7]
- ligA (HQ865_05895): NAD-dependent DNA ligase LigA [K01972; EC 6.5.1.2]
- HQ865_06645: DNA polymerase III subunit gamma/tau [K02343; EC 2.7.7.7]
- HQ865_07550: DNA polymerase III subunit epsilon [K02342; EC 2.7.7.7]
- HQ865_07600: GIY-YIG nuclease family protein [K02342; EC 2.7.7.7]
- dnaB (HQ865_08970): replicative DNA helicase [K02314; EC 5.6.2.3]
- rnhA (HQ865_09880): ribonuclease HI [K03469; EC 3.1.26.4]
- dnaE (HQ865_17260): DNA polymerase III subunit alpha [K02337; EC 2.7.7.7]
- dnaN (HQ865_18575): DNA polymerase III subunit beta [K02338; EC 2.7.7.7]
- HQ865_19810: ribonuclease HII [K03470; EC 3.1.26.4]
- HQ865_19865: DNA primase [K02316; EC 2.7.7.101]
- polA (HQ865_22565): DNA polymerase I [K02335; EC 2.7.7.7]
- HQ865_25365: single-stranded DNA-binding protein [K03111]
